Organism: Cloacibacillus porcorum. Proteins placed by automatic annotation (unreviewed entries).

Member: glycerol-3-phosphate dehydrogenase [NAD(P)(+)] (EC 1.1.1.94); glycerol-3-phosphate dehydrogenase (NAD(+)) (EC 1.1.1.8). Genes: gpsA (BED41_05360, A0A1B2I3M4)
  sn-glycerol 3-phosphate + NAD(+) = dihydroxyacetone phosphate + NADH + H(+) [RHEA:11092]
  sn-glycerol 3-phosphate + NADP(+) = dihydroxyacetone phosphate + NADPH + H(+) [RHEA:11096]

Pathway: glycerophospholipid metabolism (membrane lipid metabolism) in Cloacibacillus porcorum.
